Organism: Lolium perenne
Source: MapMan bin assignment (PLAZA 5.0)

Genes assigned to this bin (1):
- V3.Lp_chr1_0G11386

MapMan bin: Solute transport > channels > fluoride anion export channel (FEX)
Identifier: 24.3.16
Parent bin: Solute transport > channels
